Riboflavin biosynthesis in Neoroseomonas marina

Class: Cofactor biosynthesis. Proteins placed by automatic annotation (unreviewed entries).

Sub-pathway: 2-hydroxy-3-oxobutyl phosphate from D-ribulose 5-phosphate
Step 1 of 1: 3,4-dihydroxy-2-butanone-4-phosphate synthase (EC 4.1.99.12). Genes: ribB (GWK16_00830, A0A848E849)
  D-ribulose 5-phosphate = (2S)-2-hydroxy-3-oxobutyl phosphate + formate + H(+) [RHEA:18457]

Sub-pathway: 5-amino-6-(D-ribitylamino)uracil from GTP
Step 1 of 4: GTP cyclohydrolase II (EC 3.5.4.25). Genes: ribA (GWK16_18765, A0A848EIT3)
  GTP + 4 H2O = 2,5-diamino-6-hydroxy-4-(5-phosphoribosylamino)-pyrimidine + formate + 2 phosphate + 3 H(+) [RHEA:23704]
Step 2 of 4: diaminohydroxyphosphoribosylaminopyrimidine deaminase (EC 3.5.4.26); 5-amino-6-(5-phosphoribosylamino)uracil reductase (EC 1.1.1.193). Genes: ribD (GWK16_00840, A0A848E850)
  2,5-diamino-6-hydroxy-4-(5-phosphoribosylamino)-pyrimidine + H2O + H(+) = 5-amino-6-(5-phospho-D-ribosylamino)uracil + NH4(+) [RHEA:21868]
  5-amino-6-(5-phospho-D-ribitylamino)uracil + NADP(+) = 5-amino-6-(5-phospho-D-ribosylamino)uracil + NADPH + H(+) [RHEA:17845]

Sub-pathway: riboflavin from 2-hydroxy-3-oxobutyl phosphate and 5-amino-6-(D-ribitylamino)uracil
Step 1 of 2: 6,7-dimethyl-8-ribityllumazine synthase (EC 2.5.1.78). Genes: ribH (GWK16_00825, A0A848E6M0)
  (2S)-2-hydroxy-3-oxobutyl phosphate + 5-amino-6-(D-ribitylamino)uracil = 6,7-dimethyl-8-(1-D-ribityl)lumazine + phosphate + 2 H2O + H(+) [RHEA:26152]
